Protein biosynthesis > ribosome biogenesis > small ribosomal subunit (SSU) > SSU proteome > component RPS7
Oryza sativa Kitaake, MapMan bin assignment (PLAZA 5.0)

Identifier: 17.1.3.1.8
Parent bin: Protein biosynthesis > ribosome biogenesis > small ribosomal subunit (SSU) > SSU proteome

Genes assigned to this bin (3):
- OsKitaake03g144500
- OsKitaake03g144600
- OsKitaake05g125000
